5-phospho-alpha-D-ribose 1-diphosphate biosynthesis in Hyphomonas jannaschiana VP2

Class: Metabolic intermediate biosynthesis. Proteins placed by automatic annotation (unreviewed entries).

Sub-pathway: 5-phospho-alpha-D-ribose 1-diphosphate from D-ribose 5-phosphate (route I)
Step 1 of 1: ribose-phosphate diphosphokinase (EC 2.7.6.1). Genes: prs (HJA_12795, A0A059F9Z2)
  D-ribose 5-phosphate + ATP = 5-phospho-alpha-D-ribose 1-diphosphate + AMP + H(+) [RHEA:15609]
